# alpha-Linolenic acid metabolism - Aureispira anguillae
KEGG pathway aup00592
Organism: Aureispira anguillae (Prokaryotes > Bacteria > Bacteroidota > Aureispira)
Projected from a reference pathway through KEGG orthologs, so not all of it need apply to this organism.
Only part of this genome's gene assignments is listed here.
Class: Metabolism > Lipid metabolism

## Reactions
- OPC8-CoA => trans-2-Enoyl-OPC8-CoA. OPC8-CoA + FAD <=> trans-2-Enoyl-OPC8-CoA + FADH2 (R07888, EC 1.3.3.6). Catalysed by acyl-CoA oxidase: AsAng_0011030.
- 3-Oxo-OPC8-CoA => OPC6-CoA. OPC6-CoA + Acetyl-CoA <=> CoA + 3-Oxo-OPC8-CoA (R07891, EC 2.3.1.16). Catalysed by acetyl-CoA acyltransferase: AsAng_0007020.
- OPC6-CoA => trans-2-Enoyl-OPC6-CoA. OPC6-CoA + FAD <=> trans-2-Enoyl-OPC6-CoA + FADH2 (R07892, EC 1.3.3.6). Catalysed by acyl-CoA oxidase: AsAng_0011030.
- 3-Oxo-OPC6-CoA => OPC4-CoA. OPC4-CoA + Acetyl-CoA <=> CoA + 3-Oxo-OPC6-CoA (R07895, EC 2.3.1.16). Catalysed by acetyl-CoA acyltransferase: AsAng_0007020.
- OPC4-CoA => trans-2-Enoyl-OPC4-CoA. OPC4-CoA + FAD <=> trans-2-Enoyl-OPC4-CoA + FADH2 (R07896, EC 1.3.3.6). Catalysed by acyl-CoA oxidase: AsAng_0011030.
- 3-Oxo-OPC4-CoA => (+)-7-Isojasmonic acid CoA. (+)-7-Isojasmonic acid CoA + Acetyl-CoA <=> CoA + 3-Oxo-OPC4-CoA (R07899, EC 2.3.1.16). Catalysed by acetyl-CoA acyltransferase: AsAng_0007020.
